A KEGG organism pathway
Organism: Methanosarcina lacustris (Prokaryotes > Archaea > Methanobacteriota > Methanosarcina)
Projected from a reference pathway through KEGG orthologs, so not all of it need apply to this organism.

[Reactions]
* Nitrogen => Ammonia. 16 ATP + Nitrogen + 8 Reduced ferredoxin + 8 H+ + 16 H2O <=> 16 Orthophosphate + 16 ADP + 8 Oxidized ferredoxin + 2 Ammonia + Hydrogen (R05185, EC 1.18.6.1). Catalysed by nitrogenase iron protein NifH: MSLAZ_2386.
* Ammonia => L-Glutamine. ATP + L-Glutamate + Ammonia <=> ADP + Orthophosphate + L-Glutamine (R00253, EC 6.3.1.2). Catalysed by glutamine synthetase: MSLAZ_2015, MSLAZ_2763.
* L-Glutamate <=> Ammonia. L-Glutamate + NADP+ + H2O <=> 2-Oxoglutarate + Ammonia + NADPH + H+ (R00248, EC 1.4.1.13). Catalysed by glutamate synthase (NADPH) small chain: MSLAZ_2462.
* L-Glutamine => L-Glutamate. 2 L-Glutamate + NADP+ <=> L-Glutamine + 2-Oxoglutarate + NADPH + H+ (R00114, EC 1.4.1.13). Catalysed by glutamate synthase (NADPH) small chain: MSLAZ_2462.
* CO2 => HCO3-. HCO3- + H+ <=> CO2 + H2O (R10092, EC 4.2.1.1). Catalysed by carbonic anhydrase: MSLAZ_1485; carbonic anhydrase: MSLAZ_0683.

The pathway described above: Nitrogen metabolism - Methanosarcina lacustris
KEGG pathway mls00910
Class: Metabolism > Energy metabolism
